Organism: Allium sativum
Source: MapMan bin assignment (PLAZA 5.0)

Genes assigned to this bin (4):
Asa1G00403, Asa7G00470, Asa6G03142, Asa0G01343

MapMan bin: RNA processing > RNA modification > tRNA methylation > TRM6-TRM61 tRNA adenosine-methyltransferase complex > component TRM6
Identifier: 16.5.7.1.2
Parent bin: RNA processing > RNA modification > tRNA methylation > TRM6-TRM61 tRNA adenosine-methyltransferase complex
